# Carbohydrate metabolism > starch metabolism > degradation > sugar translocation > glucose transporter (GlcT)

Organism: Durio zibethinus
Source: MapMan bin assignment (PLAZA 5.0)

Genes assigned to this bin (1):
- Duzib138G0755

Identifier: 3.2.3.4.2
Parent bin: Carbohydrate metabolism > starch metabolism > degradation > sugar translocation
